Ribosome 30S subunit in Jejubacter calystegiae KSNA2

Genome GCF_005671395.1 (Gammaproteobacteria); 20 of 21 orthologous groups present.

- RpsA, Ribosomal protein S1 (COG0539): FEM41_RS14380 (WP_138096632.1, 557 aa)
- RpsB, Ribosomal protein S2 (COG0052): FEM41_RS10000 (WP_138095838.1, 241 aa)
- RpsC, Ribosomal protein S3 (COG0092): FEM41_RS03345 (WP_138094425.1, 233 aa)
- RpsD, Ribosomal protein S4 or related protein (COG0522): FEM41_RS03255 (WP_138094400.1, 206 aa)
- RpsE, Ribosomal protein S5 (COG0098): FEM41_RS03290 (WP_138094409.1, 166 aa)
- RpsF, Ribosomal protein S6 (COG0360): FEM41_RS07945 (WP_138095472.1, 134 aa)
- RpsG, Ribosomal protein S7 (COG0049): FEM41_RS03405 (WP_138094443.1, 156 aa)
- RpsH, Ribosomal protein S8 (COG0096): FEM41_RS03305 (WP_138094415.1, 130 aa)
- RpsI, Ribosomal protein S9 (COG0103): FEM41_RS02960 (WP_138094297.1, 130 aa)
- RpsJ, Ribosomal protein S10 (COG0051): FEM41_RS03380 (WP_001181005.1, 103 aa)
- RpsK, Ribosomal protein S11 (COG0100): FEM41_RS03260 (WP_116938351.1, 129 aa)
- RpsL, Ribosomal protein S12 (COG0048): FEM41_RS03410 (WP_138094445.1, 124 aa)
- RpsM, Ribosomal protein S13 (COG0099): FEM41_RS03265 (WP_138094402.1, 118 aa)
- RpsN, Ribosomal protein S14 (COG0199): FEM41_RS03310 (WP_138094417.1, 101 aa)
- RpsO, Ribosomal protein S15P/S13E (COG0184): FEM41_RS02670 (WP_138094190.1, 89 aa)
- RpsP, Ribosomal protein S16 (COG0228): FEM41_RS23955 (WP_138098987.1, 82 aa)
- RpsQ, Ribosomal protein S17 (COG0186): FEM41_RS03330 (WP_138094423.1, 84 aa)
- RpsS, Ribosomal protein S19 (COG0185): FEM41_RS03355 (WP_017374152.1, 92 aa)
- RpsT, Ribosomal protein S20 (COG0268): FEM41_RS09230 (WP_138095694.1, 87 aa)
- RpsU, Ribosomal protein S21 (COG0828): FEM41_RS01845 (WP_005295814.1, 71 aa)
Not found in this genome: RpsR (COG0238)
